Organism: Plasmodium falciparum

Inferred computationally, by protein orthology, from the curated human pathway; names of forms and residue numbers follow that pathway's proteins.

Steps (the source gives no order):

Step 1. SUMOylation of BLM with SUMO2,3
8 UBE2I:SUMO2,UBE2I:SUMO3 + BLM (PF3D7_0918600) → 4SUMO2,3-BLM (PF3D7_0918600) + 8 Q8I301
Location: nucleoplasm
Catalysed by: UBE2I:SUMO2,UBE2I:SUMO3, SUMO transferase activity (active unit: Q8I301)
Where:
  UBE2I:SUMO2,UBE2I:SUMO3 = any of SUMO2:UBE2I, SUMO3:UBE2I
  SUMO2:UBE2I = complex of SUMO2-C93-UBE2I homologue Q8I301, UBE2I-G93-SUMO2 (PF3D7_0505800)
  SUMO2-C93-UBE2I homologue Q8I301: with S-(glycyl)-L-cysteine (Cys-Gly) at 93
  UBE2I-G93-SUMO2 (PF3D7_0505800): with S-(glycyl)-L-cysteine (Cys-Gly) at 93
  SUMO3:UBE2I = complex of SUMO3-C93-UBE2I homologue Q8I301, UBE2I-G92-SUMO3 (PF3D7_0505800)
  SUMO3-C93-UBE2I homologue Q8I301: with S-(glycyl)-L-cysteine (Cys-Gly) at 93
  UBE2I-G92-SUMO3 (PF3D7_0505800): with S-(glycyl)-L-cysteine (Cys-Gly) at 92
  4SUMO2,3-BLM (PF3D7_0918600): with sumoylated lysine at 317, sumoylated lysine at 331, sumoylated lysine at 344, sumoylated lysine at 347
PMID: 24027577, 25218447, 19956565, 18708356, 15829507

Step 2. SUMOylation of XPC with SUMO1
SUMO1:C93-UBE2I + XPC (PF3D7_1432600) → monoSUMO1-K655-XPC (PF3D7_1432600) + Q8I301
Location: nucleoplasm
Catalysed by: SUMO1:C93-UBE2I, SUMO transferase activity (active unit: Q8I301)
Where:
  SUMO1:C93-UBE2I = complex of SUMO1-C93-UBE2I homologue Q8I301, UBE2I-G97-SUMO1 (PF3D7_0505800)
  SUMO1-C93-UBE2I homologue Q8I301: with S-(glycyl)-L-cysteine (Cys-Gly) at 93
  UBE2I-G97-SUMO1 (PF3D7_0505800): with S-(glycyl)-L-cysteine (Cys-Gly) at 97
  monoSUMO1-K655-XPC (PF3D7_1432600): with sumoylated lysine at 655
PMID: 17693435, 16030353

Members (4): PF3D7_0505800, PF3D7_0918600, PF3D7_1432600, Q8I301

Name of the pathway: SUMOylation of DNA damage response and repair proteins
Reactome R-PFA-3108214

Part of: SUMO E3 ligases SUMOylate target proteins

PMID: 22357966, 21486569, 23122649, 23781231, 22018829, 21664912, 24926426, 23416108, 21896653, 23746258